External stimuli response > symbiont > solute transport
Cucumis sativus, MapMan bin assignment (MapMan store resource 536)

Identifier: 26.10.4
Parent bin: External stimuli response > symbiont
Child terms with annotated genes: External stimuli response > symbiont > solute transport > ABC-G-type lipid transporter (STR) (2); External stimuli response > symbiont > solute transport > ABC-B-type transporter (AMN1/2) (2); External stimuli response > symbiont > solute transport > ABC-B-type transporter (AMN3) (1)

External stimuli response > symbiont > solute transport > ABC-G-type lipid transporter (STR) (2):
csav3_1g007250 csav3_6g044780

External stimuli response > symbiont > solute transport > ABC-B-type transporter (AMN1/2) (2):
- csav3_3g023110
- csav3_5g030760

External stimuli response > symbiont > solute transport > ABC-B-type transporter (AMN3) (1):
csav3_7g034210
